4-aminobutanoate degradation in Fusarium oxysporum f. sp. raphani 54005

Class: Amino-acid degradation. Proteins placed by automatic annotation (unreviewed entries).

Member: succinate-semialdehyde dehydrogenase (NAD(+)) (EC 1.2.1.24); succinate-semialdehyde dehydrogenase [NAD(P)(+)] (EC 1.2.1.16); succinate-semialdehyde dehydrogenase (NADP(+)) (EC 1.2.1.79). Genes: FOQG_03103 (X0CN05), FOQG_00889 (X0DCZ7)
  succinate semialdehyde + NAD(+) + H2O = succinate + NADH + 2 H(+) [RHEA:13217]
  succinate semialdehyde + NADP(+) + H2O = succinate + NADPH + 2 H(+) [RHEA:13213]
